Phospholipid metabolism in Verrucosispora sioxanthis

Class: Lipid metabolism. Proteins placed by automatic annotation (unreviewed entries).

Member: phosphate acyltransferase (EC 2.3.1.274). Genes: plsX (ENC19_03940, A0A6M1KT34)
  a fatty acyl-[ACP] + phosphate = an acyl phosphate + holo-[ACP] [RHEA:42292]
Other members. Genes: pgsA (ENC19_03345, A0A6M1L2J6), ENC19_27170 (A0A6M1LCR2)
